D3ZMY4
Organism: Rattus norvegicus (translated from human by orthology)
Identifier: D3ZMY4

Regulation collected from pathway and interaction resources:
1. Foxp3 regulates transcription of D3ZMY4 [HTRIdb; PMID 20554955]